Pathway: Pyruvate metabolism - Tenacibaculum singaporense
KEGG pathway tsig00620
Organism: Tenacibaculum singaporense (Prokaryotes > Bacteria > Bacteroidota > Tenacibaculum)
Projected from a reference pathway through KEGG orthologs, so not all of it need apply to this organism.
Class: Metabolism > Carbohydrate metabolism

## Pyruvate oxidation, pyruvate => acetyl-CoA (module M00307, complete in this genome)
Step 1: Pyruvate + Thiamin diphosphate => 2-(alpha-Hydroxyethyl)thiamine diphosphate. Pyruvate + Thiamin diphosphate <=> 2-(alpha-Hydroxyethyl)thiamine diphosphate + CO2 (R00014, EC 1.2.4.1). Catalysed by pyruvate dehydrogenase E1 component subunit alpha: pdhA (D6T69_13175); pyruvate dehydrogenase E1 component subunit beta: D6T69_04505.
Step 2: 2-(alpha-Hydroxyethyl)thiamine diphosphate + Enzyme N6-(lipoyl)lysine <=> [Dihydrolipoyllysine-residue acetyltransferase] S-acetyldihydrolipoyllysine + Thiamin diphosphate (R03270, EC 1.2.4.1). Catalysed by pyruvate dehydrogenase E1 component subunit alpha: pdhA; pyruvate dehydrogenase E1 component subunit beta: D6T69_04505.
Step 3: [Dihydrolipoyllysine-residue acetyltransferase] S-acetyldihydrolipoyllysine <=> Acetyl-CoA + Enzyme N6-(dihydrolipoyl)lysine. Acetyl-CoA + Enzyme N6-(dihydrolipoyl)lysine <=> CoA + [Dihydrolipoyllysine-residue acetyltransferase] S-acetyldihydrolipoyllysine (R02569, EC 2.3.1.12). Catalysed by pyruvate dehydrogenase E2 component (dihydrolipoyllysine-residue acetyltransferase): D6T69_13180.
* Alternative to steps 1-3: Pyruvate => Acetyl-CoA. Pyruvate + CoA + NAD+ <=> Acetyl-CoA + CO2 + NADH + H+ (R00209, EC 1.2.1.104). Catalysed by pyruvate dehydrogenase E1 component subunit alpha: pdhA; pyruvate dehydrogenase E1 component subunit beta: D6T69_04505; dihydrolipoyl dehydrogenase: lpdA (D6T69_11305), lpdA (D6T69_15140); pyruvate dehydrogenase E2 component (dihydrolipoyllysine-residue acetyltransferase): D6T69_13180.
Step 4: Enzyme N6-(dihydrolipoyl)lysine <=> Enzyme N6-(lipoyl)lysine. Enzyme N6-(dihydrolipoyl)lysine + NAD+ <=> Enzyme N6-(lipoyl)lysine + NADH + H+ (R07618, EC 1.8.1.4). Catalysed by dihydrolipoyl dehydrogenase: lpdA.

## Phosphate acetyltransferase-acetate kinase pathway, acetyl-CoA => acetate (module M00579, complete in this genome)
Step 1: Acetyl-CoA <=> Acetyl phosphate. Acetyl-CoA + Orthophosphate <=> CoA + Acetyl phosphate (R00230, EC 2.3.1.8). Catalysed by phosphate acetyltransferase: D6T69_05525.
Step 2: Acetyl phosphate <=> Acetate. ATP + Acetate <=> ADP + Acetyl phosphate (R00315, EC 2.7.2.1). Catalysed by acetate kinase: D6T69_05530.

## Further reactions
* (S)-Malate <=> Pyruvate + CO2. (S)-Malate + NADP+ <=> Pyruvate + CO2 + NADPH + H+ (R00216, EC 1.1.1.40). Catalysed by malate dehydrogenase (oxaloacetate-decarboxylating)(NADP+): D6T69_01635.
* Oxaloacetate <=> (S)-Malate. (S)-Malate + NAD+ <=> Oxaloacetate + NADH + H+ (R00342, EC 1.1.1.37). Catalysed by malate dehydrogenase: mdh (D6T69_14875).
* Phosphoenolpyruvate => Pyruvate. ATP + Pyruvate <=> ADP + Phosphoenolpyruvate (R00200, EC 2.7.1.40). Catalysed by pyruvate kinase: pyk (D6T69_03825).
* Acetate <=> Acetyl adenylate. ATP + Acetate <=> Diphosphate + Acetyl adenylate (R00316, EC 6.2.1.1). Catalysed by acetyl-CoA synthetase: acs (D6T69_07665).
* Acetyl adenylate <=> Acetyl-CoA. Acetyl adenylate + CoA <=> AMP + Acetyl-CoA (R00236, EC 6.2.1.1). Catalysed by acetyl-CoA synthetase: acs.
* Acetyl-CoA => Acetoacetyl-CoA. 2 Acetyl-CoA <=> CoA + Acetoacetyl-CoA (R00238, EC 2.3.1.9). Catalysed by acetyl-CoA C-acetyltransferase: D6T69_06775.
* Acetyl-CoA => (S)-Malate. (S)-Malate + CoA <=> Acetyl-CoA + H2O + Glyoxylate (R00472, EC 2.3.3.9). Catalysed by malate synthase: aceB (D6T69_11400).
* Pyruvate => Oxaloacetate. ATP + Pyruvate + HCO3- <=> ADP + Orthophosphate + Oxaloacetate (R00344, EC 6.4.1.1). Catalysed by pyruvate carboxylase subunit A: accC (D6T69_04340).
* Acetyl-CoA => Malonyl-CoA. ATP + Acetyl-CoA + HCO3- <=> ADP + Orthophosphate + Malonyl-CoA (R00742, EC 6.4.1.2). Catalysed by acetyl-CoA carboxylase, biotin carboxylase subunit: accC (D6T69_00805); acetyl-CoA carboxylase carboxyl transferase subunit alpha: D6T69_07750; acetyl-CoA carboxylase carboxyl transferase subunit beta: D6T69_15690; acetyl-CoA carboxylase biotin carboxyl carrier protein: accB (D6T69_00800).
* Acetyl-CoA => alpha-Isopropylmalate. alpha-Isopropylmalate + CoA <=> Acetyl-CoA + 3-Methyl-2-oxobutanoic acid + H2O (R01213, EC 2.3.3.13). Catalysed by 2-isopropylmalate synthase: D6T69_11240.
* Oxaloacetate <=> Phosphoenolpyruvate. ATP + Oxaloacetate <=> ADP + Phosphoenolpyruvate + CO2 (R00341, EC 4.1.1.49). Catalysed by phosphoenolpyruvate carboxykinase (ATP): pckA (D6T69_15390).
* Phosphoenolpyruvate => Pyruvate. Nucleoside triphosphate + Pyruvate <=> NDP + Phosphoenolpyruvate (R02320, EC 2.7.1.40). Catalysed by pyruvate kinase: pyk.
* (S)-Malate <=> Fumarate. (S)-Malate <=> Fumarate + H2O (R01082, EC 4.2.1.2). Catalysed by fumarate hydratase, class II: fumC (D6T69_08980).
* Acetaldehyde <=> Acetate. Acetaldehyde + NAD+ + H2O <=> Acetate + NADH + H+ (R00710, EC 1.2.1.3). Catalysed by aldehyde dehydrogenase (NAD+): D6T69_04890.
* (R)-S-Lactoylglutathione => (R)-Lactate. (R)-S-Lactoylglutathione + H2O <=> Glutathione + (R)-Lactate (R01736, EC 3.1.2.6). Catalysed by hydroxyacylglutathione hydrolase: D6T69_04315.
* (R)-S-Lactoylglutathione <=> Methylglyoxal. (R)-S-Lactoylglutathione <=> Glutathione + Methylglyoxal (R02530, EC 4.4.1.5). Catalysed by lactoylglutathione lyase: D6T69_01035.

## Compounds on the reference map, across all species
Pyruvate; Acetyl-CoA; Acetate; Oxaloacetate; Succinate; Formate; Thiamin diphosphate; Phosphoenolpyruvate; Malonyl-CoA; Acetaldehyde; Fumarate; (S)-Malate; (S)-Lactate; Acetyl phosphate; (R)-Lactate; Acetoacetyl-CoA; (S)-Lactaldehyde; Ethanol; Methylglyoxal; (R)-Lactaldehyde; (R)-2-Hydroxybutane-1,2,4-tricarboxylate; (R)-2-Ethylmalate; alpha-Isopropylmalate; Acetylenedicarboxylate; (R)-S-Lactoylglutathione; 2-Hydroxyethylenedicarboxylate; 2-(alpha-Hydroxyethyl)thiamine diphosphate; Acetyl adenylate; 2-Propylmalate; Enzyme N6-(lipoyl)lysine; Enzyme N6-(dihydrolipoyl)lysine; [Dihydrolipoyllysine-residue acetyltransferase] S-acetyldihydrolipoyllysine

## Modules complete in this genome
* Phosphate acetyltransferase-acetate kinase pathway, acetyl-CoA => acetate (M00579)
* Pyruvate oxidation, pyruvate => acetyl-CoA (M00307)

## Related pathways
* Glycolysis / Gluconeogenesis; Citrate cycle (TCA cycle); Fatty acid biosynthesis; Alanine, aspartate and glutamate metabolism; Glycine, serine and threonine metabolism; Valine, leucine and isoleucine biosynthesis; Lysine biosynthesis; Glyoxylate and dicarboxylate metabolism; Propanoate metabolism; Butanoate metabolism; Nicotinate and nicotinamide metabolism
